Coenzyme F0 biosynthesis in Mycolicibacterium vaccae ATCC 25954

Class: Cofactor biosynthesis. Proteins placed by automatic annotation (unreviewed entries).

Member: 5-amino-6-(D-ribitylamino)uracil--L-tyrosine 4-hydroxyphenyl transferase (EC 2.5.1.147); 7,8-didemethyl-8-hydroxy-5-deazariboflavin synthase (EC 4.3.1.32). Genes: fbiC (MVAC_28578, K0UPN4)
  5-amino-6-(D-ribitylamino)uracil + L-tyrosine + S-adenosyl-L-methionine = 5-amino-5-(4-hydroxybenzyl)-6-(D-ribitylimino)-5,6-dihydrouracil + 2-iminoacetate + 5'-deoxyadenosine + L-methionine + H(+) [RHEA:55200]
  5-amino-5-(4-hydroxybenzyl)-6-(D-ribitylimino)-5,6-dihydrouracil + S-adenosyl-L-methionine = 7,8-didemethyl-8-hydroxy-5-deazariboflavin + 5'-deoxyadenosine + L-methionine + NH4(+) + H(+) [RHEA:55204]
